Putrescine biosynthesis via L-ornithine pathway in Gossypium schwendimanii

Class: Amine and polyamine biosynthesis. Proteins placed by automatic annotation (unreviewed entries).

Sub-pathway: putrescine from L-ornithine
Step 1 of 1: ornithine decarboxylase (EC 4.1.1.17). Genes: Goshw_001460 (A0A7J9LJA7), Goshw_010570 (A0A7J9LLS0)
  L-ornithine + H(+) = putrescine + CO2 [RHEA:22964]
